MapMan bin: Amino acid metabolism > amino acid racemization > PLP-dependent serine racemase
Species: Spirodela polyrhiza
Database: MapMan bin assignment (MapMan store resource 545)
Identifier: 4.7.1
Parent bin: Amino acid metabolism > amino acid racemization

Genes assigned to this bin (1):
- spipo11g0053200
